Organism: Sodaliphilus pleomorphus Oil-RF-744-WCA-WT-10, genome GCF_009676955.1 (Bacteroidota); 3 of 7 orthologous groups of one pathway present.

- NrdD, Anaerobic ribonucleoside-triphosphate reductase (COG1328; EC 1.1.98.6): GF423_RS00645 (WP_154326524.1, 735 aa)
- Dut, dUTP pyrophosphatase (dUTPase) (COG0756; EC 3.6.1.23): GF423_RS03450 (WP_154328967.1, 144 aa), GF423_RS08825 (WP_154328003.1, 139 aa), GF423_RS10435 (WP_154329035.1, 143 aa)
- ThyA, Thymidylate synthase (COG0207; EC 2.1.1.45): GF423_RS00320 (WP_154326465.1, 214 aa), GF423_RS07090 (WP_154327691.1, 264 aa)
Not found in this genome: Dcd (COG0717), Dut2 (COG4508), ThyX (COG1351), Tmk (COG0125)

Pathway or system: Thymidylate biosynthesis.
